# ABC transporters - Aquabacterium olei
KEGG pathway aon02010
Organism: Aquabacterium olei (Prokaryotes > Bacteria > Betaproteobacteria > Aquabacterium)
The steps and any description are KEGG's general ones. This genome's genes are matched to them by orthology.
Class: Environmental Information Processing > Membrane transport

## Interactions and regulation (reference wiring, genes placed by orthology)
Key: -> activation, -| inhibition, => induced expression, =| repressed expression, --- binding, -+- dissociation, ..> indirect effect, -/- lost interaction, ... state change.
Sulfate/Thiosulfate is linked to the complex of DEH84_14605 [cysA] + cysW + cysT + DEH84_14620 [cysP] (relation type not given)
Orthophosphate is linked to the complex of DEH84_09390 [pstB] + DEH84_09395 [pstA] + pstC + DEH84_09405 [pstS] (relation type not given)
Nitrate/Nitrite/Cyanate is linked to the complex of DEH84_11280 [nrtC] + ntrB + DEH84_11270 [nrtA] (relation type not given)
Orthophosphoric monoester is linked to the complex of phnC/DEH84_16170 [phnC] + phnE/DEH84_16175 [phnE] + DEH84_16180 [phnD]/DEH84_08610 [phnD] (relation type not given)
Alkanesulfonate is linked to the complex of DEH84_14755 [ssuB]/DEH84_16960 [ssuB]/DEH84_18695 [ssuB] + DEH84_14745 [ssuC] group (DEH84_14745 [ssuC], DEH84_14750 [ssuC], DEH84_16965 [ssuC], DEH84_18700 [ssuC]) + DEH84_14740 [ssuA]/DEH84_16955 [ssuA]/DEH84_18705 [ssuA] (relation type not given)
L-Glutamate/L-Aspartate is linked to the complex of DEH84_13170 [gltL] + DEH84_13160 [gltJ] + DEH84_13165 [gltK] + DEH84_13145 [gltI] (relation type not given)
Fe3+ is linked to the complex of DEH84_02940 [afuC] + DEH84_02945 [afuB] + DEH84_02950 [afuA] (relation type not given)
Molybdate is linked to the complex of modC/DEH84_15815 [modC] + modB + modA (relation type not given)
L-Amino acid is linked to the complex of DEH84_09240 [aapM] + DEH84_09235 [aapQ] + DEH84_09230 [aapJ] (relation type not given)
Lipoprotein is linked to the complex of DEH84_05770 [lolD]/DEH84_15545 [lolD] + DEH84_05755 [lolC_E_F]/DEH84_15550 [lolC_E_F] (relation type not given)
Putrescine is linked to the complex of DEH84_16870 [potI] + DEH84_16880 [potG] + DEH84_16885 [potF] + DEH84_16875 [potH] (relation type not given)
Lipopolysaccharide is linked to the complex of lptB + lptG + lptF (relation type not given)
Heme is linked to the complex of ccmA/DEH84_08790 [ccmA] + ccmB/DEH84_08785 [ccmB] + DEH84_08780 [ccmC]/DEH84_14675 [ccmC] (relation type not given)
Maltose/Maltodextrin is linked to DEH84_11050 [msmX] (relation type not given)
Galactose oligosaccharide/Cyclomaltodextrin/Maltodextrin is linked to DEH84_11050 [msmX] (relation type not given)
L-Valine/L-Leucine/L-Isoleucine is linked to the complex of livF group (livF, DEH84_15620 [livF], DEH84_04310 [livF], DEH84_05425 [livF]) + livG group (livG, DEH84_04305 [livG], DEH84_05420 [livG], DEH84_15625 [livG]) + DEH84_02105 [livM] group (DEH84_02105 [livM], DEH84_15630 [livM], DEH84_04300 [livM], DEH84_05415 [livM]) + DEH84_04295 [livH] group (DEH84_04295 [livH], DEH84_05410 [livH], DEH84_02100 [livH], DEH84_15635 [livH]) + DEH84_13955 [livK] group (DEH84_13955 [livK], DEH84_05405 [livK], DEH84_02120 [livK], DEH84_15615 [livK], DEH84_11690 [livK]) (relation type not given)
Melibiose/Raffinose/Isomaltotriose is linked to DEH84_11050 [msmX] (relation type not given)
Mannitol/D-Sorbitol is linked to DEH84_11050 [msmX] (relation type not given)
D-Methionine is linked to the complex of DEH84_16940 [metN] + DEH84_16935 [metI] + DEH84_16930 [metQ] (relation type not given)
Urea is linked to the complex of urtE + urtD + urtC + urtB + urtA (relation type not given)
Sucrose/Maltose/alpha,alpha-Trehalose is linked to DEH84_11050 [msmX] (relation type not given)
Cellobiose is linked to DEH84_11050 [msmX] (relation type not given)
alpha-1,5-L-Arabinobiose/alpha-1,5-L-Arabinotriose/alpha-1,5-L-Arabinotetraose is linked to DEH84_11050 [msmX] (relation type not given)
Chitobiose is linked to DEH84_11050 [msmX] (relation type not given)
Phospholipid is linked to the complex of DEH84_03415 [mlaF]/DEH84_09195 [mlaF] + mlaE/DEH84_09190 [mlaE] + DEH84_03435 [mlaC] + mlaD/DEH84_09200 [mlaD] + DEH84_03440 [mlaB] (relation type not given)
D-Glucose/D-Mannose is linked to the complex of DEH84_11050 [msmX] + DEH84_11055 [gtsC] + DEH84_11060 [gtsB] (relation type not given)
Adenosine/Inosine/Uridine is linked to the complex of DEH84_07335 [bmpA] + DEH84_07330 [nupC] + DEH84_07320 [nupA] + DEH84_07325 [nupB] (relation type not given)
AI-2/D-Ribose/D-Xylose is linked to DEH84_05065 [rbsB] (relation type not given)
D-Fructose is linked to the complex of DEH84_07955 [frcA] + DEH84_07960 [frcC] + DEH84_07965 [frcB] (relation type not given)

## Genes
DEH84_14620: sulfate ABC transporter substrate-binding protein [K02048]
DEH84_14770: sulfate transporter subunit [K23163]
cysT (DEH84_14615): sulfate ABC transporter permease subunit CysT [K02046]
cysW (DEH84_14610): sulfate ABC transporter permease subunit CysW [K02047]
DEH84_14605: sulfate ABC transporter ATP-binding protein [K02045; EC 7.3.2.3]
DEH84_11270: nitrate transporter [K15576]
ntrB (DEH84_11275): nitrate ABC transporter, permease protein [K15577]
DEH84_11280: nitrate ABC transporter ATP-binding protein [K15578; EC 7.3.2.4]
DEH84_14740: TetR family transcriptional regulator [K15553]
DEH84_16955: nitrate ABC transporter substrate-binding protein [K15553]
DEH84_18705: nitrate ABC transporter substrate-binding protein [K15553]
DEH84_14745: sulfonate ABC transporter [K15554]
DEH84_14750: taurine ABC transporter permease [K15554]
DEH84_16965: ABC transporter permease [K15554]
DEH84_18700: ABC transporter permease [K15554]
DEH84_14755: sulfonate ABC transporter ATP-binding protein [K15555; EC 7.6.2.14]
DEH84_16960: sulfonate ABC transporter ATP-binding protein [K15555; EC 7.6.2.14]
DEH84_18695: sulfonate ABC transporter ATP-binding protein [K15555; EC 7.6.2.14]
modA (DEH84_18430): molybdate ABC transporter substrate-binding protein [K02020]
modB (DEH84_05165): molybdate ABC transporter permease subunit [K02018]
modB (DEH84_15810): molybdate ABC transporter permease subunit [K02018]
modC (DEH84_05170): molybdenum ABC transporter ATP-binding protein [K02017; EC 7.3.2.5]
DEH84_15815: hypothetical protein [K02017; EC 7.3.2.5]
DEH84_02950: Fe(3+) ABC transporter substrate-binding protein [K02012]
DEH84_02945: iron ABC transporter permease [K02011]
DEH84_02940: ABC transporter ATP-binding protein [K02010; EC 7.2.2.7]
DEH84_16885: spermidine/putrescine ABC transporter substrate-binding protein PotF [K11073]
DEH84_16870: putrescine ABC transporter permease PotI [K11074]
DEH84_16875: putrescine ABC transporter permease PotH [K11075]
DEH84_16880: polyamine ABC transporter ATP-binding protein [K11076; EC 7.6.2.16]
DEH84_11050: sugar ABC transporter [K10112; EC 7.5.2.-]
DEH84_03435: hypothetical protein [K07323]
mlaD (DEH84_03425): outer membrane lipid asymmetry maintenance protein MlaD [K02067]
DEH84_09200: hypothetical protein [K02067]
mlaE (DEH84_03420): lipid asymmetry maintenance ABC transporter permease subunit MlaE [K02066]
DEH84_09190: hypothetical protein [K02066]
DEH84_03440: anti-anti-sigma factor [K07122]
DEH84_03415: ABC transporter ATP-binding protein [K02065]
DEH84_09195: polyamine ABC transporter ATP-binding protein [K02065]
DEH84_07335: BMP family ABC transporter substrate-binding protein [K07335]
DEH84_07325: sugar ABC transporter permease [K23535]
DEH84_07330: ABC transporter permease [K23536]
DEH84_07320: ABC transporter [K23537]
DEH84_11060: ABC transporter permease [K17316]
DEH84_11055: sugar ABC transporter permease [K17317]
DEH84_05065: sugar ABC transporter substrate-binding protein [K10439]
DEH84_07965: sugar ABC transporter [K10552]
DEH84_07960: ABC transporter permease [K10553]
DEH84_07955: sugar ABC transporter ATP-binding protein [K10554]
DEH84_09405: phosphate ABC transporter substrate-binding protein PstS [K02040]
pstC (DEH84_09400): phosphate ABC transporter permease PstC [K02037]
DEH84_09395: phosphate ABC transporter permease PtsA [K02038]
DEH84_09390: phosphate ABC transporter ATP-binding protein [K02036; EC 7.3.2.1]
DEH84_16180: putative selenate ABC transporter substrate-binding protein [K02044]
DEH84_08610: phosphate/phosphite/phosphonate ABC transporter substrate-binding protein [K02044]
DEH84_16175: phosphonate ABC transporter permease [K02042]
phnE (DEH84_08615): phosphonate ABC transporter, permease protein PhnE [K02042]
DEH84_16170: ABC transporter ATP-binding protein [K02041; EC 7.3.2.2]
phnC (DEH84_08605): phosphonate ABC transporter ATP-binding protein [K02041; EC 7.3.2.2]
DEH84_13145: amino acid ABC transporter substrate-binding protein [K10001]
DEH84_13165: glutamate/aspartate ABC transporter permease GltK [K10002]
DEH84_13160: amino acid ABC transporter permease [K10003]
DEH84_13170: amino acid ABC transporter ATP-binding protein [K10004; EC 7.4.2.1]
DEH84_09230: amino acid ABC transporter substrate-binding protein [K09969]
DEH84_09235: amino acid ABC transporter permease [K09970]
DEH84_09240: amino acid ABC transporter permease [K09971]
DEH84_13955: ABC transporter substrate-binding protein [K01999]
DEH84_05405: branched-chain amino acid ABC transporter substrate-binding protein [K01999]
DEH84_02120: ethanolamine utilization protein EutJ [K01999]
DEH84_15615: branched-chain amino acid ABC transporter substrate-binding protein [K01999]
DEH84_11690: branched chain amino acid ABC transporter substrate-binding protein [K01999]
DEH84_04295: branched-chain amino acid ABC transporter permease [K01997]
DEH84_05410: branched-chain amino acid ABC transporter permease [K01997]
DEH84_02100: branched-chain amino acid ABC transporter permease [K01997]
DEH84_15635: branched-chain amino acid ABC transporter permease [K01997]
DEH84_02105: branched-chain amino acid ABC transporter permease [K01998]
DEH84_15630: branched-chain amino acid ABC transporter permease [K01998]
DEH84_04300: ABC transporter ATP-binding protein [K01998]
DEH84_05415: branched-chain amino acid ABC transporter permease [K01998]
DEH84_04305: ABC transporter ATP-binding protein [K01995]
DEH84_05420: ABC transporter ATP-binding protein [K01995]
livG (DEH84_02110): high-affinity branched-chain amino acid ABC transporter ATP-binding protein LivG [K01995]
DEH84_15625: ABC transporter ATP-binding protein [K01995]
livF (DEH84_02115): branched-chain amino acid ABC transporter ATP-binding protein [K01996]
DEH84_15620: ABC transporter ATP-binding protein [K01996]
DEH84_04310: ABC transporter ATP-binding protein [K01996]
DEH84_05425: ABC transporter ATP-binding protein [K01996]
DEH84_16930: methionine ABC transporter substrate-binding protein [K02073]
DEH84_16935: metal ABC transporter permease [K02072]
DEH84_16940: methionine ABC transporter ATP-binding protein [K02071]
urtA (DEH84_04045): urea ABC transporter substrate-binding protein [K11959]
urtA (DEH84_06255): urea ABC transporter substrate-binding protein [K11959]
urtB (DEH84_04040): urea ABC transporter permease subunit UrtB [K11960]
urtB (DEH84_06260): urea ABC transporter permease subunit UrtB [K11960]
urtC (DEH84_04035): urea ABC transporter permease subunit UrtC [K11961]
urtC (DEH84_06265): urea ABC transporter permease subunit UrtC [K11961]
urtD (DEH84_04030): urea ABC transporter ATP-binding protein UrtD [K11962]
urtD (DEH84_06270): urea ABC transporter ATP-binding protein UrtD [K11962]
urtE (DEH84_04025): urea ABC transporter ATP-binding subunit UrtE [K11963]
urtE (DEH84_06275): urea ABC transporter ATP-binding subunit UrtE [K11963]
DEH84_05755: lipoprotein-releasing ABC transporter permease subunit [K09808]
DEH84_15550: hypothetical protein [K09808]
DEH84_05770: lipoprotein-releasing system ATP-binding protein LolD [K09810; EC 7.6.2.-]
DEH84_15545: ABC transporter ATP-binding protein [K09810; EC 7.6.2.-]
ccmD (DEH84_08775): heme exporter protein CcmD [K02196]
ccmD (DEH84_14670): heme exporter protein CcmD [K02196]
DEH84_08780: heme ABC transporter permease [K02195]
DEH84_14675: heme ABC transporter permease [K02195]
DEH84_08785: heme exporter protein CcmB [K02194]
ccmB (DEH84_14680): heme exporter protein CcmB [K02194]
DEH84_08790: heme ABC transporter ATP-binding protein CcmA [K02193; EC 7.6.2.5]
ccmA (DEH84_14685): heme ABC exporter ATP-binding protein CcmA [K02193; EC 7.6.2.5]
lptF (DEH84_11710): LPS export ABC transporter permease LptF [K07091]
lptG (DEH84_11715): LPS export ABC transporter permease LptG [K11720]
lptB (DEH84_01180): LPS export ABC transporter ATP-binding protein [K06861; EC 7.5.2.5]
DEH84_05855: hypothetical protein [K19341]
DEH84_05860: copper ABC transporter ATP-binding protein [K19340]
DEH84_13780: lipid A export permease/ATP-binding protein MsbA [K11085; EC 7.5.2.6]
DEH84_01675: ABC transporter [K13409]
DEH84_01785: metal ABC transporter permease [K24821]
DEH84_04235: multidrug ABC transporter ATP-binding protein [K18893]
DEH84_10150: type I secretion system permease/ATPase [K12541]
DEH84_15595: ABC transporter ATP-binding protein [K12541]
DEH84_11640: type I secretion system permease/ATPase [K12541]
DEH84_11575: macrolide ABC transporter permease/ATP-binding protein MacB [K05685; EC 7.6.2.-]
